1-deoxy-D-xylulose 5-phosphate biosynthesis in Spirosoma sordidisoli

Class: Metabolic intermediate biosynthesis. Proteins placed by automatic annotation (unreviewed entries).

Sub-pathway: 1-deoxy-D-xylulose 5-phosphate from D-glyceraldehyde 3-phosphate and pyruvate
Step 1 of 1: 1-deoxy-D-xylulose-5-phosphate synthase (EC 2.2.1.7). Genes: dxs (EQG79_23355, A0A4Q2UEQ2)
  D-glyceraldehyde 3-phosphate + pyruvate + H(+) = 1-deoxy-D-xylulose 5-phosphate + CO2 [RHEA:12605]
